Peptidoglycan biosynthesis in Caulobacter radicis

Class: Cell wall biogenesis. Proteins placed by automatic annotation (unreviewed entries).

Member: UDP-N-acetylmuramate dehydrogenase (EC 1.3.1.98). Genes: murB (DDF65_04835, A0A2T9JTC8)
  UDP-N-acetyl-alpha-D-muramate + NADP(+) = UDP-N-acetyl-3-O-(1-carboxyvinyl)-alpha-D-glucosamine + NADPH + H(+) [RHEA:12248]
Member: glutamate racemase (EC 5.1.1.3). Genes: murI (DDF65_19730, A0A2T9J195)
  L-glutamate = D-glutamate [RHEA:12813]
Member: UDP-N-acetylmuramoyl-L-alanine--D-glutamate ligase (EC 6.3.2.9). Genes: murD (DDF65_13570, A0A2T9JDG3)
  UDP-N-acetyl-alpha-D-muramoyl-L-alanine + D-glutamate + ATP = UDP-N-acetyl-alpha-D-muramoyl-L-alanyl-D-glutamate + ADP + phosphate + H(+) [RHEA:16429]
Member: UDP-N-acetylglucosamine 1-carboxyvinyltransferase (EC 2.5.1.7). Genes: murA (DDF65_06890, A0A2T9JPH1)
  phosphoenolpyruvate + UDP-N-acetyl-alpha-D-glucosamine = UDP-N-acetyl-3-O-(1-carboxyvinyl)-alpha-D-glucosamine + phosphate [RHEA:18681]
Member: UDP-N-acetylmuramate--L-alanine ligase (EC 6.3.2.8). Genes: murC (DDF65_04830, A0A2T9JTH2)
  UDP-N-acetyl-alpha-D-muramate + L-alanine + ATP = UDP-N-acetyl-alpha-D-muramoyl-L-alanine + ADP + phosphate + H(+) [RHEA:23372]
Member: UDP-N-acetylmuramoyl-L-alanyl-D-glutamate--2,6-diaminopimelate ligase (EC 6.3.2.13). Genes: murE (DDF65_13585, A0A2T9JDH1)
  UDP-N-acetyl-alpha-D-muramoyl-L-alanyl-D-glutamate + meso-2,6-diaminopimelate + ATP = UDP-N-acetyl-alpha-D-muramoyl-L-alanyl-gamma-D-glutamyl-meso-2,6-diaminopimelate + ADP + phosphate + H(+) [RHEA:23676]
Member: peptidoglycan glycosyltransferase (EC 2.4.99.28). Genes: pbpC (DDF65_19395, A0A2T9J124), DDF65_19040 (A0A2T9J3J5), DDF65_15270 (A0A2T9J9A4), mrdB (DDF65_12100, A0A2T9JFQ3), mtgA (DDF65_10395, A0A2T9JGE2), DDF65_02710 (A0A2T9JWF0), DDF65_01585 (A0A2T9JYC9)
  [GlcNAc-(1->4)-Mur2Ac(oyl-L-Ala-gamma-D-Glu-L-Lys-D-Ala-D-Ala)](n)-di-trans,octa-cis-undecaprenyl diphosphate + beta-D-GlcNAc-(1->4)-Mur2Ac(oyl-L-Ala-gamma-D-Glu-L-Lys-D-Ala-D-Ala)-di-trans,octa-cis-undecaprenyl diphosphate = [GlcNAc-(1->4)-Mur2Ac(oyl-L-Ala-gamma-D-Glu-L-Lys-D-Ala-D-Ala)](n+1)-di-trans,octa-cis-undecaprenyl diphosphate + di-trans,octa-cis-undecaprenyl diphosphate + H(+) [RHEA:23708]
Member: UDP-N-acetylmuramoyl-tripeptide--D-alanyl-D-alanine ligase (EC 6.3.2.10). Genes: murF (DDF65_13580, A0A2T9JDI5)
  D-alanyl-D-alanine + UDP-N-acetyl-alpha-D-muramoyl-L-alanyl-gamma-D-glutamyl-meso-2,6-diaminopimelate + ATP = UDP-N-acetyl-alpha-D-muramoyl-L-alanyl-gamma-D-glutamyl-meso-2,6-diaminopimeloyl-D-alanyl-D-alanine + ADP + phosphate + H(+) [RHEA:28374]
Member: phospho-N-acetylmuramoyl-pentapeptide-transferase (EC 2.7.8.13). Genes: mraY (DDF65_13575, A0A2T9JDI8)
  UDP-N-acetyl-alpha-D-muramoyl-L-alanyl-gamma-D-glutamyl-meso-2,6-diaminopimeloyl-D-alanyl-D-alanine + di-trans,octa-cis-undecaprenyl phosphate = di-trans,octa-cis-undecaprenyl diphospho-N-acetyl-alpha-D-muramoyl-L-alanyl-D-glutamyl-meso-2,6-diaminopimeloyl-D-alanyl-D-alanine + UMP [RHEA:28386]
Member: undecaprenyldiphospho-muramoylpentapeptide beta-N-acetylglucosaminyltransferase (EC 2.4.1.227). Genes: murG (DDF65_13550, A0A2T9JDF4)
  di-trans,octa-cis-undecaprenyl diphospho-N-acetyl-alpha-D-muramoyl-L-alanyl-D-glutamyl-meso-2,6-diaminopimeloyl-D-alanyl-D-alanine + UDP-N-acetyl-alpha-D-glucosamine = di-trans,octa-cis-undecaprenyl diphospho-[N-acetyl-alpha-D-glucosaminyl-(1->4)]-N-acetyl-alpha-D-muramoyl-L-alanyl-D-glutamyl-meso-2,6-diaminopimeloyl-D-alanyl-D-alanine + UDP + H(+) [RHEA:31227]
Other members. Genes: DDF65_23900 (A0A2T9IWZ9), DDF65_20130 (A0A2T9J1G0), mviN (DDF65_20170, A0A2T9J1G8), DDF65_18175 (A0A2T9J4Q1), DDF65_07660 (A0A2T9JN77), DDF65_01410 (A0A2T9JYL4)
